CDP-diacylglycerol biosynthesis in Antrostomus carolinensis

Class: Phospholipid metabolism. Proteins placed by automatic annotation (unreviewed entries).

Sub-pathway: CDP-diacylglycerol from sn-glycerol 3-phosphate
Step 1 of 3: glycerol-3-phosphate 1-O-acyltransferase (EC 2.3.1.15). Genes: N321_13938 (A0A094K270)
  sn-glycerol 3-phosphate + an acyl-CoA = a 1-acyl-sn-glycero-3-phosphate + CoA [RHEA:15325]
  sn-glycerol 3-phosphate + hexadecanoyl-CoA = 1-hexadecanoyl-sn-glycero-3-phosphate + CoA [RHEA:35723]
  sn-glycerol 3-phosphate + (9Z)-octadecenoyl-CoA = 1-(9Z-octadecenoyl)-sn-glycero-3-phosphate + CoA [RHEA:37199]
  (9Z,12Z)-octadecadienoyl-CoA + sn-glycerol 3-phosphate = 1-(9Z,12Z)-octadecadienoyl-sn-glycero-3-phosphate + CoA [RHEA:37203]
  dodecanoyl-CoA + sn-glycerol 3-phosphate = 1-dodecanoyl-sn-glycerol 3-phosphate + CoA [RHEA:35727]
  sn-glycerol 3-phosphate + octadecanoyl-CoA = 1-octadecanoyl-sn-glycero-3-phosphate + CoA [RHEA:37195]
  1-acyl-sn-glycero-3-phospho-(1'-sn-glycerol) + an acyl-CoA = a 1,2-diacyl-sn-glycero-3-phospho-(1'-sn-glycerol) + CoA [RHEA:33203]
Step 3 of 3: phosphatidate cytidylyltransferase (EC 2.7.7.41). Genes: N321_14077 (A0A094KD61)
  a 1,2-diacyl-sn-glycero-3-phosphate + CTP + H(+) = a CDP-1,2-diacyl-sn-glycerol + diphosphate [RHEA:16229]
  1-octadecanoyl-2-(5Z,8Z,11Z,14Z-eicosatetraenoyl)-sn-glycero-3-phosphate + CTP + H(+) = 1-octadecanoyl-2-(5Z,8Z,11Z,14Z-eicosatetraenoyl)-sn-glycero-3-cytidine-5'-diphosphate + diphosphate [RHEA:45648]
  1-octadecanoyl-2-(4Z,7Z,10Z,13Z,16Z,19Z-docosahexaenoyl)-sn-glycero-3-phosphate + CTP + H(+) = 1-octadecanoyl-2-(4Z,7Z,10Z,13Z,16Z,19Z-docosahexaenoyl)-sn-glycero-3-cytidine-5'-diphosphate + diphosphate [RHEA:45668]
  1,2-di-(9Z-octadecenoyl)-sn-glycero-3-phosphate + CTP + H(+) = 1,2-di-(9Z-octadecenoyl)-sn-glycero-3-cytidine-5'-diphosphate + diphosphate [RHEA:45676]
  1,2-di-(5Z,8Z,11Z,14Z)-eicosatetraenoyl-sn-glycero-3-phosphate + CTP + H(+) = 1,2-di-(5Z,8Z,11Z,14Z-eicosatetraenoyl)-sn-glycero-3-cytidine-5'-diphosphate + diphosphate [RHEA:45656]
  1-octadecanoyl-2-(9Z,12Z-octadecadienoyl)-sn-glycero-3-phosphate + CTP + H(+) = 1-octadecanoyl-2-(9Z,12Z-octadecadienoyl)-sn-glycero-3-cytidine-5'-diphosphate + diphosphate [RHEA:45660]
  1-hexadecanoyl-2-(5Z,8Z,11Z,14Z-eicosatetraenoyl)-sn-glycero-3-phosphate + CTP + H(+) = 1-hexadecanoyl-2-(5Z,8Z,11Z,14Z-eicosatetraenoyl)-sn-glycero-3-cytidine-5'-diphosphate + diphosphate [RHEA:45652]
  1,2-di-(9Z,12Z-octadecadienoyl)-sn-glycero-3-phosphate + CTP + H(+) = 1,2-di-(9Z,12Z-octadecadienoyl)-sn-glycero-3-cytidine-5'-diphosphate + diphosphate [RHEA:45672]
  1-octadecanoyl-2-(9Z-octadecenoyl)-sn-glycero-3-phosphate + CTP + H(+) = 1-octadecanoyl-2-(9Z-octadecenoyl)-sn-glycero-3-cytidine-5'-diphosphate + diphosphate [RHEA:45664]
Step 3 of 3: phosphatidate cytidylyltransferase (EC 2.7.7.41). Genes: N321_11103 (A0A094KRU1)
  a 1,2-diacyl-sn-glycero-3-phosphate + CTP + H(+) = a CDP-1,2-diacyl-sn-glycerol + diphosphate [RHEA:16229]
  1-octadecanoyl-2-(4Z,7Z,10Z,13Z,16Z,19Z-docosahexaenoyl)-sn-glycero-3-phosphate + CTP + H(+) = 1-octadecanoyl-2-(4Z,7Z,10Z,13Z,16Z,19Z-docosahexaenoyl)-sn-glycero-3-cytidine-5'-diphosphate + diphosphate [RHEA:45668]
  1-hexadecanoyl-2-(5Z,8Z,11Z,14Z-eicosatetraenoyl)-sn-glycero-3-phosphate + CTP + H(+) = 1-hexadecanoyl-2-(5Z,8Z,11Z,14Z-eicosatetraenoyl)-sn-glycero-3-cytidine-5'-diphosphate + diphosphate [RHEA:45652]
  1,2-di-(9Z,12Z-octadecadienoyl)-sn-glycero-3-phosphate + CTP + H(+) = 1,2-di-(9Z,12Z-octadecadienoyl)-sn-glycero-3-cytidine-5'-diphosphate + diphosphate [RHEA:45672]
  1-octadecanoyl-2-(9Z-octadecenoyl)-sn-glycero-3-phosphate + CTP + H(+) = 1-octadecanoyl-2-(9Z-octadecenoyl)-sn-glycero-3-cytidine-5'-diphosphate + diphosphate [RHEA:45664]
  1,2-di-(9Z-octadecenoyl)-sn-glycero-3-phosphate + CTP + H(+) = 1,2-di-(9Z-octadecenoyl)-sn-glycero-3-cytidine-5'-diphosphate + diphosphate [RHEA:45676]
  1-octadecanoyl-2-(5Z,8Z,11Z,14Z-eicosatetraenoyl)-sn-glycero-3-phosphate + CTP + H(+) = 1-octadecanoyl-2-(5Z,8Z,11Z,14Z-eicosatetraenoyl)-sn-glycero-3-cytidine-5'-diphosphate + diphosphate [RHEA:45648]
  1,2-di-(5Z,8Z,11Z,14Z)-eicosatetraenoyl-sn-glycero-3-phosphate + CTP + H(+) = 1,2-di-(5Z,8Z,11Z,14Z-eicosatetraenoyl)-sn-glycero-3-cytidine-5'-diphosphate + diphosphate [RHEA:45656]
  1-octadecanoyl-2-(9Z,12Z-octadecadienoyl)-sn-glycero-3-phosphate + CTP + H(+) = 1-octadecanoyl-2-(9Z,12Z-octadecadienoyl)-sn-glycero-3-cytidine-5'-diphosphate + diphosphate [RHEA:45660]
